One subsystem of EMBL GEMs Sphingopyxis baekryungensis DSM 16222, a genome-scale metabolic model of Sphingopyxis baekryungensis DSM 16222: 13 reactions and 10 genes.
The model file names no subsystems; reactions are grouped by the subsystem or pathway that their identifiers have in BiGG, VMH, KEGG or MetaCyc, so a group may be only a fragment of its pathway.

1. Acetylornithine deacetylase, EC 3.5.1.14, 3.5.1.16
   N2-Acetyl-L-ornithine + H2O => Acetate + L Ornithine  (cytosol)
   Genes: WP_022672178.1

2. N6 acetyl LL 2 6 diaminoheptanedioate amidohydrolase
   H2O + N6 Acetyl LL 2 6 diaminopimelate <=> LL-2,6-Diaminoheptanedioate + Acetate  (cytosol)
   Genes: WP_028970947.1

3. Ornithine carbamoyltransferase, EC 2.1.3.3
   Carbamoyl phosphate + L Ornithine <=> L-Citrulline + H+ + Phosphate  (cytosol)
   Genes: WP_022673047.1

4. Tetrahydrodipicolinate acetyltransferase, EC 2.3.1.-, 2.3.1.89
   Acetyl-CoA + H2O + 2,3,4,5-Tetrahydrodipicolinate => CoA + N Acetyl L 2 amino 6 oxopimelate  (cytosol)

5. Acetyl L L diaminopimelate aminotransferase
   L-Glutamate + N Acetyl L 2 amino 6 oxopimelate => 2-Oxoglutarate + N6 Acetyl LL 2 6 diaminopimelate  (cytosol)
   Genes: WP_028971524.1

6. Dihydroxy acid dehydratase  2 3 dihydroxy 3 methylpentanoate
   (R)-2,3-Dihydroxy-3-methylpentanoate => H2O + R 2 Oxo 3 methylpentanoate  (cytosol)
   Genes: WP_022672324.1

7. Isoleucine dehydrogenase, EC 1.4.1.20, 1.4.1.9
   H2O + L-Isoleucine + NAD+ <=> H+ + NADH + Ammonium + R 2 Oxo 3 methylpentanoate  (cytosol)
   Genes: WP_022672733.1

8. Gamma glutamyltransferase, EC 3.4.19, 3.4.19.13
   Reduced glutathione + H2O <=> Cys-Gly + L-Glutamate  (extracellular space)
   Genes: WP_022673946.1

9. Histidinol phosphate transaminase, EC 2.6.1.9
   L-Glutamate + 3-(Imidazol-4-yl)-2-oxopropyl phosphate => 2-Oxoglutarate + H+ + L-Histidinol phosphate  (cytosol)
   Genes: WP_022672926.1

10. Phosphoribosyl AMP cyclohydrolase, EC 3.5.4.19
   H+ + H2O + 1-(5-Phosphoribosyl)-AMP => 1-(5-Phosphoribosyl)-5-[(5-phosphoribosylamino)methylideneamino]imidazole-4-carboxamide  (cytosol)
   Genes: WP_022672525.1

11. O succinylhomoserine lyase  methanethiol, EC 4.2.99.9
   O-Succinyl-L-homoserine + Methanethiol => H+ + L-Methionine + Succinate  (cytosol)

12. L methionine S oxide reductase  H2O2
   Hydrogen peroxide + L-Methionine => H2O + L Methionine S oxide  (cytosol)
   Genes: WP_022673931.1

13. L methionine S oxide reductase  trdrd, EC 1.8.4.13, 1.8.4.14
   Reduced thioredoxin + L Methionine S oxide => H2O + L-Methionine + Oxidized thioredoxin  (cytosol)
   Genes: WP_022673931.1

Genes: WP_022672178.1, WP_028970947.1, WP_028971524.1, WP_022672324.1, WP_022673946.1, WP_022672926.1, WP_022672733.1, WP_022673931.1, WP_022673047.1, WP_022672525.1

Subsystem: Amino acids and related molecules